Amino acid metabolism > degradation > methionine > methionine gamma-lyase
Panicum hallii, MapMan bin assignment (PLAZA 5.0)

Identifier: 4.2.9.1
Parent bin: Amino acid metabolism > degradation > methionine

Genes assigned to this bin (1):
- Pahal.9G188000
